Organism: Secale cereale
Source: MapMan bin assignment (PLAZA 5.0)

Subgroup 1 (16):
GWHGASIY001281, GWHGASIY003619, GWHGASIY003622, GWHGASIY006385, GWHGASIY011669, GWHGASIY014789, GWHGASIY015871, GWHGASIY016315, GWHGASIY016743, GWHGASIY019464, GWHGASIY020194, GWHGASIY020195, GWHGASIY025765, GWHGASIY026841, GWHGASIY031581, GWHGASIY038924

Co-activator (2):
GWHGASIY034795, GWHGASIY025371

MapMan bin: RNA biosynthesis > transcriptional regulation > bZIP  transcription factor superfamily > TGA transcription factor activity
Identifier: 15.5.4.4
Parent bin: RNA biosynthesis > transcriptional regulation > bZIP  transcription factor superfamily
Child terms with annotated genes: RNA biosynthesis > transcriptional regulation > bZIP  transcription factor superfamily > TGA transcription factor activity > transcription factor (TGA) (16); RNA biosynthesis > transcriptional regulation > bZIP  transcription factor superfamily > TGA transcription factor activity > transcriptional co-activator (BOP) (2)
